Capsule polysaccharide biosynthesis in Lactobacillus helveticus DPC 4571

Class: Capsule biogenesis. Proteins placed by automatic annotation (unreviewed entries).

Member: non-specific protein-tyrosine kinase (EC 2.7.10.2). Genes: lhv_1805 (A8YX89)
  L-tyrosyl-[protein] + ATP = O-phospho-L-tyrosyl-[protein] + ADP + H(+) [RHEA:10596]
